Clusters of the STRING functional association network
Organism: Ovis aries

Regulation of beta-cell development: NEUROG2, PAX4, W5NYP2_SHEEP, NKX6-1, NKX2-2, NEUROG3
Amacrine cell differentiation, and Oculomotor nerve formation: PTF1A, PRDM13, BARHL2, FOXN4, TFAP2A
Dopaminergic neuron differentiation: FOXA2, NR4A2, LMX1A, LMX1B, PITX3, OTX2
Mixed, incl. Neuroblast differentiation, and CUT domain: DLX2, DLX1, FOXP2, FOXP4, DLX6, DLX5, TSHZ1, FOXG1, W5P6Z2_SHEEP, SIX3, TBR1, FOXP1, EMX1, FEZF2, LHX2, LHX6, CUX1, SATB2, ASCL1, PAX6, CUX2, SOX5
Mixed, incl. Neuroblast differentiation, and CUT domain: DLX2, DLX1, DLX6, DLX5, FOXG1, TBR1, EMX1, FEZF2, LHX6, CUX1, SATB2, ASCL1, PAX6, CUX2, SOX5
CUT domain, and T-box transcription factor-associated: FOXG1, TBR1, CUX1, SATB2, PAX6
Neuroblast differentiation, and Olfactory pit development: DLX2, DLX1, DLX5, LHX6, ASCL1
FOXP, coiled-coil domain, and Soft palate development: FOXP2, FOXP4, TSHZ1, W5P6Z2_SHEEP, FOXP1
Mixed, incl. Spinal cord interneuron axon guidance, and T-cell leukemia homeobox protein 1/2/3: ZIC1, LHX5, SLC6A5, DBX1, EVX1, LHX9, TLX1
Mixed, incl. Transcription factor SOX, and Helix-loop-helix protein TAL-like: W5NRZ6_SHEEP, TAL2, PAQR6, HELT, SOX14
Protein kinase domain, and Muscle cell differentiation: W5QG33_SHEEP, SPEG, W5QG38_SHEEP, W5QG41_SHEEP, W5QG44_SHEEP
Homeobox domain, metazoa, and Homeobox KN domain: HOXD13, EVX2, PBX2, DGCR6L, TSHZ3, GLCCI1, NIPAL3, HOXB9, HOXB8, HOXB7, HOXB6, HOXB5, HOXB4, HOXB2, HOXB1, HOXA13, DGKK, HOXA10, HOXA9, W5PJ00_SHEEP, HOXA6, HOXA4, HOXA3, ARHGAP45, IRX5, PKNOX1, MEIS3, SBNO2, PBX1, W5PSY2_SHEEP, HOXC5, HOXC6, HOXC8, HOXC9, HOXC10, HOXD1, HOXD4, HOXD9, HOXD10, IRX3, IRX6, MEIS1, MEIS2
Homeobox domain, metazoa, and Homeobox KN domain: HOXD13, EVX2, PBX2, DGCR6L, TSHZ3, NIPAL3, HOXB9, HOXB8, HOXB7, HOXB6, HOXB5, HOXB4, HOXB2, HOXB1, HOXA10, HOXA9, W5PJ00_SHEEP, HOXA6, ARHGAP45, IRX5, PKNOX1, MEIS3, SBNO2, PBX1, W5PSY2_SHEEP, HOXC5, HOXC6, HOXC8, HOXC9, HOXC10, HOXD1, HOXD4, HOXD9, HOXD10, IRX3, MEIS1, MEIS2
Mixed, incl. Homeobox protein, antennapedia type, and Homeobox protein PKNOX/Meis, N-terminal: PBX2, DGCR6L, TSHZ3, NIPAL3, HOXB9, HOXB8, HOXB7, HOXB6, HOXB5, HOXB4, HOXB2, HOXB1, HOXA10, HOXA9, W5PJ00_SHEEP, HOXA6, PKNOX1, MEIS3, PBX1, W5PSY2_SHEEP, HOXC5, HOXC6, HOXC8, HOXC9, HOXC10, HOXD4, MEIS1, MEIS2
Mixed, incl. Homeobox protein, antennapedia type, and Homeobox protein PKNOX/Meis, N-terminal: PBX2, TSHZ3, HOXB9, HOXB8, HOXB7, HOXB6, HOXB5, HOXB4, HOXB2, HOXB1, HOXA10, HOXA9, W5PJ00_SHEEP, HOXA6, PKNOX1, MEIS3, PBX1, W5PSY2_SHEEP, HOXC5, HOXD4, MEIS1, MEIS2
Homeobox protein PKNOX/Meis, N-terminal, and PBC domain: PBX2, TSHZ3, HOXB1, HOXA10, HOXA9, PKNOX1, MEIS3, PBX1, W5PSY2_SHEEP, MEIS1, MEIS2
Mixed, incl. Homeobox protein PKNOX/Meis, N-terminal, and Hox9 activation region: TSHZ3, HOXA10, HOXA9, W5PSY2_SHEEP, MEIS1, MEIS2
PBC domain, and N-terminal of Homeobox Meis and PKNOX1: PBX2, HOXB1, PKNOX1, MEIS3, PBX1
Homeobox protein, antennapedia type, and Rhombomere 4 development: HOXB9, HOXB8, HOXB7, HOXB6, HOXB5, HOXB4, HOXB2, W5PJ00_SHEEP, HOXA6, HOXC5, HOXD4
Homeobox protein, antennapedia type, and Hox9 activation region: HOXB9, HOXB8, HOXB7, HOXB6, HOXB5
Homeobox protein, antennapedia type: HOXB4, W5PJ00_SHEEP, HOXA6, HOXC5, HOXD4
Mixed, incl. Magnesium transporter NIPA, and Homeobox protein Hox-A10/abdominal-B-like: DGCR6L, NIPAL3, HOXC6, HOXC8, HOXC9, HOXC10
Mixed, incl. Protein strawberry notch, and Peripheral nervous system neuron development: HOXD13, EVX2, ARHGAP45, SBNO2, HOXD9, HOXD10
Mixed, incl. Domain of unknown function DUF4074, and Endothelial cell fate specification: GLCCI1, HOXA13, DGKK, HOXA4, HOXA3, IRX6
Mixed, incl. Found in Pit-Oct-Unc transcription factors, and Spinal cord oligodendrocyte cell differentiation: HOXD12, POU4F1, FOXB1, W5NVJ1_SHEEP, FOXJ2, SOX13, ZNF135, RHEX, DLX4, POU2F2, W5PGK7_SHEEP, W5PIE5_SHEEP, NKX1-2, POU2F1, ZSCAN2, SOX11, NUGGC, IRX4, POU2F3, POU6F2, W5Q8F1_SHEEP, HOMEZ, POU3F2
Mixed, incl. Found in Pit-Oct-Unc transcription factors, and Homez, homeobox domain: HOXD12, POU4F1, FOXB1, FOXJ2, ZNF135, DLX4, POU2F2, W5PGK7_SHEEP, NKX1-2, POU2F1, ZSCAN2, SOX11, IRX4, POU2F3, POU6F2, W5Q8F1_SHEEP, HOMEZ, POU3F2
Mixed, incl. Found in Pit-Oct-Unc transcription factors, and Habenula development: HOXD12, POU4F1, DLX4, NKX1-2, IRX4, POU6F2, W5Q8F1_SHEEP, POU3F2
Eukaryotic-type carbonic anhydrase: SLC34A3, CA10, CA9, CA4, CA14, CA12
Octamer-binding transcription factor, and Forkhead box protein J2/3-like: FOXJ2, POU2F2, POU2F1, ZSCAN2, POU2F3
Spinal cord oligodendrocyte cell differentiation, and Erythropoietin receptor binding: W5NVJ1_SHEEP, SOX13, RHEX, W5PIE5_SHEEP, NUGGC
Mixed, incl. Metanephros development, and EYA domain: LHX1, IL1RAPL2, W5NTA5_SHEEP, TNMD, DACH2, OSR2, EYA3, EYA1, PAX1, NPHS1, MEOX1, SIX2, W5P8D2_SHEEP, SYNPO, BARX1, MEOX2, EYA2, SIX5, PPIL6, WNT9B, CD2AP, EYA4, PITX1, DACH1, PAX2, MKX, WT1, NPHS2, SALL1, CITED1, TEF, SKOR1, TCF15, HOXD11, SIX1, SIX4
Mixed, incl. EYA domain, and Metanephros morphogenesis: LHX1, IL1RAPL2, W5NTA5_SHEEP, DACH2, EYA3, EYA1, NPHS1, SIX2, W5P8D2_SHEEP, SYNPO, EYA2, SIX5, PPIL6, WNT9B, CD2AP, EYA4, DACH1, PAX2, WT1, NPHS2, SALL1, CITED1, TEF, HOXD11, SIX1, SIX4
Mixed, incl. EYA domain, and Olfactory placode formation: IL1RAPL2, DACH2, EYA3, EYA1, W5P8D2_SHEEP, EYA2, SIX5, PPIL6, EYA4, DACH1, TEF, SIX1, SIX4
Olfactory placode formation, and EYA domain: EYA1, EYA2, SIX5, SIX1, SIX4
Mixed, incl. Metanephric renal vesicle morphogenesis, and Metanephric epithelium development: LHX1, W5NTA5_SHEEP, NPHS1, SIX2, SYNPO, WNT9B, CD2AP, PAX2, WT1, NPHS2, SALL1, CITED1, HOXD11
Mixed, incl. Cervix development, and Metanephric tubule formation: LHX1, SIX2, WNT9B, PAX2, CITED1
Slit diaphragm, and Visceral serous pericardium development: NPHS1, SYNPO, CD2AP, WT1, NPHS2
Mixed, incl. Homeobox protein MOX-1/MOX-2, and Chondromodulin/Tenomodulin: TNMD, PAX1, MEOX1, MEOX2, MKX, TCF15
Carbonic anhydrase, alpha-class, conserved site: VSIG2, CA2, CA3, CA1, CA13
Wnt signaling pathway, and Negative regulation of TCF-dependent signaling by WNT ligand antagonists: WNT7A, SFRP2, SFRP1, WNT10B, WIF1, KREMEN1, W5NZH5_SHEEP, W5P1E0_SHEEP, FZD4, SOST, WNT3A, WNT9A, ROR2, RYK, FZD2, SFRP4, DKK2, DKK3, ROR1, WNT3, SFRP5, WLS, GPC3, PORCN, WNT11, WNT5B, FZD9, DKK1, CER1, WNT8B, FZD3, LRP5, WNT5A, WNT8A, FZD6, FZD1, FRZB, FZD7, NOTUM, WNT16, FZD5, WNT1, WNT2, WNT7B, WNT2B, WNT6, WNT10A, LRP6
